Glycerophospholipid metabolism - Aquisphaera giovannonii
KEGG pathway agv00564
Organism: Aquisphaera giovannonii (Prokaryotes > Bacteria > Planctomycetota > Aquisphaera)
Projected from a reference pathway through KEGG orthologs, so not all of it need apply to this organism.
Class: Metabolism > Lipid metabolism

Phosphatidylcholine (PC) biosynthesis, PE => PC (module M00091, complete in this genome):
Step 1: Phosphatidylethanolamine => Phosphatidyl-N-methylethanolamine. S-Adenosyl-L-methionine + Phosphatidylethanolamine <=> S-Adenosyl-L-homocysteine + Phosphatidyl-N-methylethanolamine (R02056, EC 2.1.1.17). Catalysed by phosphatidylethanolamine/phosphatidyl-N-methylethanolamine N-methyltransferase: OJF2_14820.
Step 2: Phosphatidyl-N-methylethanolamine => Phosphatidyl-N-dimethylethanolamine. S-Adenosyl-L-methionine + Phosphatidyl-N-methylethanolamine <=> S-Adenosyl-L-homocysteine + Phosphatidyl-N-dimethylethanolamine (R03424, EC 2.1.1.71). Catalysed by phosphatidylethanolamine/phosphatidyl-N-methylethanolamine N-methyltransferase: OJF2_14820.
Step 3: Phosphatidyl-N-dimethylethanolamine => Phosphatidylcholine. S-Adenosyl-L-methionine + Phosphatidyl-N-dimethylethanolamine <=> S-Adenosyl-L-homocysteine + Phosphatidylcholine (R01320, EC 2.1.1.71). Catalysed by phosphatidylethanolamine/phosphatidyl-N-methylethanolamine N-methyltransferase: OJF2_14820.

Phosphatidylethanolamine (PE) biosynthesis, PA => PS => PE (module M00093, partly present):
Step 1: Phosphatidate => CDP-diacylglycerol. CTP + Phosphatidate <=> Diphosphate + CDP-diacylglycerol (R01799, EC 2.7.7.41). Catalysed by phosphatidate cytidylyltransferase: cdsA (OJF2_19630).
Step 2: CDP-diacylglycerol => Phosphatidylserine. Reaction R01800. No gene is listed for this step.
Step 3: Phosphatidylserine => Phosphatidylethanolamine. Phosphatidylserine <=> Phosphatidylethanolamine + CO2 (R02055, EC 4.1.1.65). Catalysed by phosphatidylserine decarboxylase: OJF2_12020.

Further reactions:
- sn-Glycero-3-phosphocholine => sn-Glycerol 3-phosphate + Choline. sn-Glycero-3-phosphocholine + H2O <=> Choline + sn-Glycerol 3-phosphate (R01030, EC 3.1.4.46). Catalysed by glycerophosphoryl diester phosphodiesterase: glpQ_1 (OJF2_25640), ugpQ_1 (OJF2_27210), glpQ_2 (OJF2_29720), ugpQ_2 (OJF2_71970).
- sn-Glycerol 3-phosphate <=> Glycerone phosphate. sn-Glycerol 3-phosphate + NAD+ <=> Glycerone phosphate + NADH + H+ (R00842, EC 1.1.1.94). Catalysed by glycerol-3-phosphate dehydrogenase (NAD(P)+): gpsA (OJF2_52800).
- 1-Acyl-sn-glycerol 3-phosphate => Phosphatidate. Phosphatidate + CoA <=> 1-Acyl-sn-glycerol 3-phosphate + Acyl-CoA (R02241, EC 2.3.1.51). Catalysed by 1-acyl-sn-glycerol-3-phosphate acyltransferase: plsC_1 (OJF2_22190), plsC_2 (OJF2_23200).
- Glycerone phosphate => sn-Glycerol 1-phosphate. sn-Glycerol 1-phosphate + NAD+ <=> Glycerone phosphate + NADH + H+ (R05679, EC 1.1.1.261). Catalysed by glycerol-1-phosphate dehydrogenase [NAD(P)+]: egsA_1 (OJF2_68710), egsA_2 (OJF2_71810).
- Glycerone phosphate => sn-Glycerol 1-phosphate. sn-Glycerol 1-phosphate + NADP+ <=> Glycerone phosphate + NADPH + H+ (R05680, EC 1.1.1.261). Catalysed by glycerol-1-phosphate dehydrogenase [NAD(P)+]: egsA_1, egsA_2.
- sn-Glycerol 3-phosphate <=> Glycerone phosphate. sn-Glycerol 3-phosphate + NADP+ <=> Glycerone phosphate + NADPH + H+ (R00844, EC 1.1.1.94). Catalysed by glycerol-3-phosphate dehydrogenase (NAD(P)+): gpsA.
- sn-Glycerol 3-phosphate <=> Glycerone phosphate. sn-Glycerol 3-phosphate + FAD <=> Glycerone phosphate + FADH2 (R00848, EC 1.1.5.3). Catalysed by glycerol-3-phosphate dehydrogenase: glpD (OJF2_57390).
- Ethanolamine phosphate => N-Methylethanolamine phosphate. S-Adenosyl-L-methionine + Ethanolamine phosphate <=> S-Adenosyl-L-homocysteine + N-Methylethanolamine phosphate (R02037, EC 2.1.1.103). Catalysed by phosphoethanolamine N-methyltransferase: OJF2_26770.
- N-Methylethanolamine phosphate => Phosphodimethylethanolamine. S-Adenosyl-L-methionine + N-Methylethanolamine phosphate <=> S-Adenosyl-L-homocysteine + Phosphodimethylethanolamine (R06868, EC 2.1.1.103). Catalysed by phosphoethanolamine N-methyltransferase: OJF2_26770.
- Phosphodimethylethanolamine => Choline phosphate. S-Adenosyl-L-methionine + Phosphodimethylethanolamine <=> S-Adenosyl-L-homocysteine + Choline phosphate (R06869, EC 2.1.1.103). Catalysed by phosphoethanolamine N-methyltransferase: OJF2_26770.
- Ethanolamine <=> Acetaldehyde. Ethanolamine <=> Acetaldehyde + Ammonia (R00749, EC 4.3.1.7). Catalysed by ethanolamine ammonia-lyase large subunit: eutB (OJF2_64110); ethanolamine ammonia-lyase small subunit: eutC (OJF2_64130).
- sn-Glycero-3-phosphoethanolamine => Ethanolamine + sn-Glycerol 3-phosphate. sn-Glycero-3-phosphoethanolamine + H2O <=> Ethanolamine + sn-Glycerol 3-phosphate (R01470, EC 3.1.4.46). Catalysed by glycerophosphoryl diester phosphodiesterase: glpQ_1, ugpQ_1, glpQ_2, ugpQ_2.
- 2-Acyl-sn-glycero-3-phosphoethanolamine => Phosphatidylethanolamine. Acyl-[acyl-carrier protein] + 2-Acyl-sn-glycero-3-phosphoethanolamine <=> Acyl-carrier protein + Phosphatidylethanolamine (R04864, EC 2.3.1.40). Catalysed by acyl-[acyl-carrier-protein]-phospholipid O-acyltransferase / long-chain-fatty-acid--[acyl-carrier-protein] ligase: aas_1 (OJF2_13390), aas_2 (OJF2_55950).
- Phosphatidylglycerol => Cardiolipin. 2 Phosphatidylglycerol <=> Cardiolipin + Glycerol (R07390, EC 2.7.8.-). Catalysed by cardiolipin synthase A/B: ywiE (OJF2_24000).
- CDP-diacylglycerol => Phosphatidylcholine. CDP-diacylglycerol + Choline <=> CMP + Phosphatidylcholine (R05794, EC 2.7.8.24). Catalysed by phosphatidylcholine synthase: pcs (OJF2_26750).

Modules complete in this genome:
- Phosphatidylcholine (PC) biosynthesis, PE => PC (M00091)
